# Solute transport > carrier-mediated transport > anion channel / anion:proton antiporter (CLC)

Organism: Prasinoderma coloniale
Source: MapMan bin assignment (PLAZA 5.0)

Genes assigned to this bin (5):
PRCOL_00006058 PRCOL_00004037 PRCOL_00001482 PRCOL_00005607 PRCOL_00004378

Identifier: 24.2.15
Parent bin: Solute transport > carrier-mediated transport
